Pathway: Porphyrin metabolism - Devosia rhodophyticola
KEGG pathway drp00860
Organism: Devosia rhodophyticola (Prokaryotes > Bacteria > Alphaproteobacteria > Devosia)
Derived from the reference map by orthology, which does not show that the pathway is active here.
Class: Metabolism > Metabolism of cofactors and vitamins

## Cobalamin biosynthesis, anaerobic, uroporphyrinogen III => sirohydrochlorin => cobyrinate a,c-diamide (module M00924, partly present)
(1) Uroporphyrinogen III => Precorrin 2. 2 S-Adenosyl-L-methionine + Uroporphyrinogen III <=> 2 S-Adenosyl-L-homocysteine + Precorrin 2 (R03194, EC 2.1.1.107). Catalysed by uroporphyrin-III C-methyltransferase / precorrin-2 dehydrogenase / sirohydrochlorin ferrochelatase: cysG (PSQ90_14060); uroporphyrin-III C-methyltransferase: cobA (PSQ90_03750).
(2) Precorrin 2 => Sirohydrochlorin. Precorrin 2 + NAD+ <=> Sirohydrochlorin + NADH + H+ (R03947, EC 1.3.1.76). Catalysed by uroporphyrin-III C-methyltransferase / precorrin-2 dehydrogenase / sirohydrochlorin ferrochelatase: cysG.
(3) Sirohydrochlorin => Cobalt-sirohydrochlorin. Sirohydrochlorin + Cobalt ion <=> Cobalt-sirohydrochlorin + 2 H+ (R05807, EC 4.99.1.3). Catalysed by sirohydrochlorin cobaltochelatase: PSQ90_03790.
(4) Cobalt-sirohydrochlorin => Cobalt-factor III. Cobalt-sirohydrochlorin + S-Adenosyl-L-methionine <=> Cobalt-factor III + S-Adenosyl-L-homocysteine (R05808, EC 2.1.1.151). Catalysed by precorrin-2/cobalt-factor-2 C20-methyltransferase: cobI (PSQ90_03775).
(5) Cobalt-factor III => Cobalt-precorrin 4. S-Adenosyl-L-methionine + Cobalt-factor III + Reduced acceptor <=> S-Adenosyl-L-homocysteine + Cobalt-precorrin 4 + Acceptor (R11580, EC 2.1.1.272). Catalysed by cobalt-precorrin 5A hydrolase / cobalt-factor III methyltransferase / precorrin-3B C17-methyltransferase: cobJ (PSQ90_03770).
(6) Cobalt-precorrin 4 => Cobalt-precorrin 5A. Cobalt-precorrin 4 + S-Adenosyl-L-methionine <=> Cobalt-precorrin 5A + S-Adenosyl-L-homocysteine (R05810, EC 2.1.1.271). Catalysed by precorrin-4/cobalt-precorrin-4 C11-methyltransferase: cobM (PSQ90_03765).
(7) Cobalt-precorrin 5A => Cobalt-precorrin 5B. Cobalt-precorrin 5A + H2O <=> Cobalt-precorrin 5B + Acetaldehyde (R07772, EC 3.7.1.12). Catalysed by cobalt-precorrin 5A hydrolase / cobalt-factor III methyltransferase / precorrin-3B C17-methyltransferase: cobJ.
(8) Cobalt-precorrin 5B => Cobalt-precorrin 6. Cobalt-precorrin 5B + S-Adenosyl-L-methionine <=> Cobalt-precorrin 6 + S-Adenosyl-L-homocysteine (R07773, EC 2.1.1.195). Catalysed by cobalt-precorrin-5B (C1)-methyltransferase: PSQ90_03755.
(9) Cobalt-precorrin 6 => Cobalt-dihydro-precorrin 6. Cobalt-precorrin 6 + NADH + H+ <=> Cobalt-dihydro-precorrin 6 + NAD+ (R05812, EC 1.3.1.106). Catalysed by precorrin-6A/cobalt-precorrin-6A reductase: PSQ90_03760.
(10) Cobalt-dihydro-precorrin 6 => Cobalt-precorrin 7. Cobalt-dihydro-precorrin 6 + S-Adenosyl-L-methionine <=> Cobalt-precorrin 7 + S-Adenosyl-L-homocysteine + CO2 (R07774, EC 2.1.1.196). Catalysed by precorrin-6B C5,15-methyltransferase / cobalt-precorrin-6B C5,C15-methyltransferase: cbiE (PSQ90_03780).
(11) Cobalt-precorrin 7 => Cobalt-precorrin 8. Cobalt-precorrin 7 + S-Adenosyl-L-methionine <=> Cobalt-precorrin 8 + S-Adenosyl-L-homocysteine (R07775, EC 2.1.1.289). Catalysed by precorrin-6B C5,15-methyltransferase / cobalt-precorrin-6B C5,C15-methyltransferase: cbiE.
(12) Cobalt-precorrin 8 <=> Cobyrinate (R05814, EC 5.4.99.60). Catalysed by precorrin-8X/cobalt-precorrin-8 methylmutase: PSQ90_03785.
(13) Cobyrinate => Cob(II)yrinate a,c diamide. Cobyrinate + 2 L-Glutamine + 2 ATP + 2 H2O <=> Cob(II)yrinate a,c diamide + 2 L-Glutamate + 2 ADP + 2 Orthophosphate (R05815, EC 6.3.5.11). Catalysed by cobyrinic acid a,c-diamide synthase: PSQ90_03745.

## Heme biosynthesis, plants and bacteria, glutamate => heme (module M00121, partly present)
(1) L-Glutamate => L-Glutamyl-tRNA(Glu). tRNA(Glu) + L-Glutamate + ATP <=> L-Glutamyl-tRNA(Glu) + Diphosphate + AMP (R05578, EC 6.1.1.17). Catalysed by glutamyl-tRNA synthetase: gltX (PSQ90_02455), gltX (PSQ90_16955).
(2) L-Glutamyl-tRNA(Glu) => (S)-4-Amino-5-oxopentanoate. Reaction R04109. No gene is listed for this step.
(3) (S)-4-Amino-5-oxopentanoate => 5-Aminolevulinate. 5-Aminolevulinate <=> (S)-4-Amino-5-oxopentanoate (R02272, EC 5.4.3.8). Catalysed by glutamate-1-semialdehyde 2,1-aminomutase: PSQ90_01770, PSQ90_10525.
(4) 5-Aminolevulinate => Porphobilinogen. 2 5-Aminolevulinate <=> Porphobilinogen + 2 H2O (R00036, EC 4.2.1.24). Catalysed by porphobilinogen synthase: hemB (PSQ90_01140).
(5) Porphobilinogen => Hydroxymethylbilane. 4 Porphobilinogen + H2O <=> Hydroxymethylbilane + 4 Ammonia (R00084, EC 2.5.1.61). Catalysed by hydroxymethylbilane synthase: PSQ90_08400.
(6) Hydroxymethylbilane => Uroporphyrinogen III. Hydroxymethylbilane <=> Uroporphyrinogen III + H2O (R03165, EC 4.2.1.75). Catalysed by uroporphyrinogen-III synthase: PSQ90_08405.
(7) Uroporphyrinogen III => Coproporphyrinogen III. Uroporphyrinogen III <=> Coproporphyrinogen III + 4 CO2 (R03197, EC 4.1.1.37). Catalysed by uroporphyrinogen decarboxylase: hemE (PSQ90_08165).
(8) Coproporphyrinogen III => Protoporphyrinogen IX. Coproporphyrinogen III + Oxygen <=> Protoporphyrinogen IX + 2 CO2 + 2 H2O (R03220, EC 1.3.3.3). Catalysed by coproporphyrinogen III oxidase: hemF (PSQ90_12245).
(9) Protoporphyrinogen IX => Protoporphyrin. Protoporphyrinogen IX + 3 Acceptor <=> Protoporphyrin + 3 Reduced acceptor (R12605, EC 1.3.99.-). Catalysed by protoporphyrinogen IX oxidase: hemJ (PSQ90_08170).
(10) Protoporphyrin => Heme. Protoporphyrin + Fe2+ <=> Heme + 2 H+ (R00310, EC 4.98.1.1). Catalysed by protoporphyrin/coproporphyrin ferrochelatase: hemH (PSQ90_12465).

## Cobalamin biosynthesis, cobyrinate a,c-diamide => cobalamin (module M00122, partly present)
(1) Cob(II)yrinate a,c diamide => Adenosyl cobyrinate a,c diamide. 2 ATP + 2 Cob(II)yrinate a,c diamide + [Reduced NADPH---hemoprotein reductase] <=> 2 Triphosphate + 2 Adenosyl cobyrinate a,c diamide + [Oxidized NADPH---hemoprotein reductase] (R12184, EC 2.5.1.17). Catalysed by cob(I)alamin adenosyltransferase: PSQ90_09835; cob(I)alamin adenosyltransferase: cobO (PSQ90_03805).
(2) Adenosyl cobyrinate a,c diamide => Adenosyl cobyrinate hexaamide. Adenosyl cobyrinate a,c diamide + 4 L-Glutamine + 4 ATP + 4 H2O <=> Adenosyl cobyrinate hexaamide + 4 L-Glutamate + 4 Orthophosphate + 4 ADP (R05225, EC 6.3.5.10). Catalysed by adenosylcobyric acid synthase: PSQ90_03740.
(3) Adenosyl cobyrinate hexaamide => Adenosyl cobinamide. ATP + Adenosyl cobyrinate hexaamide + (R)-1-Aminopropan-2-ol <=> ADP + Orthophosphate + Adenosyl cobinamide (R07302, EC 6.3.1.10). Catalysed by adenosylcobinamide-phosphate synthase: cbiB (PSQ90_03735).
(4) Adenosyl cobinamide => Adenosyl cobinamide phosphate. Adenosyl cobinamide + ATP <=> Adenosyl cobinamide phosphate + ADP (R05221, EC 2.7.1.156). Catalysed by adenosylcobinamide kinase / adenosylcobinamide-phosphate guanylyltransferase: cobU (PSQ90_03730). Alternatively: Adenosyl cobinamide + GTP <=> Adenosyl cobinamide phosphate + GDP (R06558, EC 2.7.1.156). Catalysed by adenosylcobinamide kinase / adenosylcobinamide-phosphate guanylyltransferase: cobU.
* Alternative to steps 3-4: Adenosyl cobyrinate hexaamide => Adenosyl cobinamide phosphate. Adenosyl cobyrinate hexaamide + D-1-Aminopropan-2-ol O-phosphate + ATP <=> Adenosyl cobinamide phosphate + ADP + Orthophosphate (R06529, EC 6.3.1.10). Catalysed by adenosylcobinamide-phosphate synthase: cbiB.
(5) Adenosyl cobinamide phosphate => Adenosine-GDP-cobinamide. Adenosyl cobinamide phosphate + GTP <=> Adenosine-GDP-cobinamide + Diphosphate (R05222, EC 2.7.7.62). Catalysed by adenosylcobinamide kinase / adenosylcobinamide-phosphate guanylyltransferase: cobU.
(6) New starting compound: Dimethylbenzimidazole => N1-(5-Phospho-alpha-D-ribosyl)-5,6-dimethylbenzimidazole. Nicotinate D-ribonucleotide + Dimethylbenzimidazole <=> Nicotinate + N1-(5-Phospho-alpha-D-ribosyl)-5,6-dimethylbenzimidazole + H+ (R04148, EC 2.4.2.21). Catalysed by nicotinate-nucleotide--dimethylbenzimidazole phosphoribosyltransferase: cobT (PSQ90_02530).
(7) N1-(5-Phospho-alpha-D-ribosyl)-5,6-dimethylbenzimidazole => alpha-Ribazole. Reaction R04594. No gene is listed for this step.
(8) Adenosine-GDP-cobinamide + alpha-Ribazole => Cobamide coenzyme. Cobamide coenzyme + GMP <=> Adenosine-GDP-cobinamide + alpha-Ribazole (R05223, EC 2.7.8.26). Catalysed by adenosylcobinamide-GDP ribazoletransferase: PSQ90_02535.

## Cobalamin biosynthesis, aerobic, uroporphyrinogen III => precorrin 2 => cobyrinate a,c-diamide (module M00925, partly present)
(1) Uroporphyrinogen III => Precorrin 2. Reaction R03194 (cysG, cobA), as in step 1 of module M00924.
(2) Precorrin 2 => Precorrin 3A. S-Adenosyl-L-methionine + Precorrin 2 <=> S-Adenosyl-L-homocysteine + Precorrin 3A + H+ (R03948, EC 2.1.1.130). Catalysed by precorrin-2/cobalt-factor-2 C20-methyltransferase: cobI.
(3) Precorrin 3A => Precorrin 3B. Reaction R05217. No gene is listed for this step.
(4) Precorrin 3B => Precorrin 4. S-Adenosyl-L-methionine + Precorrin 3B <=> S-Adenosyl-L-homocysteine + Precorrin 4 (R05180, EC 2.1.1.131). Catalysed by cobalt-precorrin 5A hydrolase / cobalt-factor III methyltransferase / precorrin-3B C17-methyltransferase: cobJ.
(5) Precorrin 4 => Precorrin 5. S-Adenosyl-L-methionine + Precorrin 4 <=> S-Adenosyl-L-homocysteine + Precorrin 5 (R05181, EC 2.1.1.133). Catalysed by precorrin-4/cobalt-precorrin-4 C11-methyltransferase: cobM.
(6) Precorrin 5 => Precorrin 6X. Reaction R05219. No gene is listed for this step.
(7) Precorrin 6X => Precorrin 6Y. Precorrin 6Y + NADP+ <=> Precorrin 6X + NADPH + H+ (R05150, EC 1.3.1.54). Catalysed by precorrin-6A/cobalt-precorrin-6A reductase: PSQ90_03760.
(8) Precorrin 6Y => Precorrin 8X. 2 S-Adenosyl-L-methionine + Precorrin 6Y <=> 2 S-Adenosyl-L-homocysteine + Precorrin 8X + CO2 (R05149, EC 2.1.1.132). Catalysed by precorrin-6B C5,15-methyltransferase / cobalt-precorrin-6B C5,C15-methyltransferase: cbiE.
(9) Precorrin 8X <=> Hydrogenobyrinate (R05177, EC 5.4.99.61). Catalysed by precorrin-8X/cobalt-precorrin-8 methylmutase: PSQ90_03785.
(10) Hydrogenobyrinate => Hydrogenobyrinate a,c diamide. Hydrogenobyrinate + 2 L-Glutamine + 2 ATP + 2 H2O <=> Hydrogenobyrinate a,c diamide + 2 Orthophosphate + 2 L-Glutamate + 2 ADP (R05224, EC 6.3.5.9). Catalysed by cobyrinic acid a,c-diamide synthase: PSQ90_03745.
(11) Hydrogenobyrinate a,c diamide => Cob(II)yrinate a,c diamide. Hydrogenobyrinate a,c diamide + Cobalt ion + ATP + H2O <=> Cob(II)yrinate a,c diamide + Orthophosphate + ADP + H+ (R05227, EC 6.6.1.2). Catalysed by cobaltochelatase CobN: cobN (PSQ90_03810); cobaltochelatase CobS: cobS (PSQ90_10160); cobaltochelatase CobT: cobT (PSQ90_10150).

## Further reactions
* Coproporphyrin III => Fe-coproporphyrin III. Fe-coproporphyrin III + 2 H+ <=> Coproporphyrin III + Fe2+ (R11329, EC 4.99.1.9). Catalysed by protoporphyrin/coproporphyrin ferrochelatase: hemH.
* Glycine => 5-Aminolevulinate. Succinyl-CoA + Glycine <=> 5-Aminolevulinate + CoA + CO2 (R00830, EC 2.3.1.37). Catalysed by 5-aminolevulinate synthase: hemA (PSQ90_04460).
* Sirohydrochlorin => Siroheme. Siroheme + 2 H+ <=> Fe2+ + Sirohydrochlorin (R02864, EC 4.99.1.4). Catalysed by uroporphyrin-III C-methyltransferase / precorrin-2 dehydrogenase / sirohydrochlorin ferrochelatase: cysG.
* Cob(I)yrinate a,c diamide => Adenosyl cobyrinate a,c diamide. Cob(I)yrinate a,c diamide + ATP <=> Adenosyl cobyrinate a,c diamide + Triphosphate (R05220, EC 2.5.1.17). Catalysed by cob(I)alamin adenosyltransferase: PSQ90_09835; cob(I)alamin adenosyltransferase: cobO.
* Uroporphyrinogen I => Coproporphyrinogen I. Uroporphyrinogen I <=> Coproporphyrinogen I + 4 CO2 (R04972, EC 4.1.1.37). Catalysed by uroporphyrinogen decarboxylase: hemE.
* Fe2+ => Fe3+. Oxygen + 4 Fe2+ + 4 H+ <=> 4 Fe3+ + 2 H2O (R00078, EC 1.16.3.1). Catalysed by bacterioferritin: bfr (PSQ90_09045).
* Heme => Heme O. Heme + H2O + trans,trans-Farnesyl diphosphate <=> Heme O + Diphosphate (R07411, EC 2.5.1.141). Catalysed by heme o synthase: PSQ90_03595.
* Heme O => Heme A. Heme O + H2O + 2 Acceptor <=> Heme A + 2 Reduced acceptor (R07412, EC 1.17.99.9). Catalysed by heme a synthase: PSQ90_00855.
* Cob(I)alamin => Cobamide coenzyme. ATP + Cob(I)alamin <=> Triphosphate + Cobamide coenzyme (R01492, EC 2.5.1.17). Catalysed by cob(I)alamin adenosyltransferase: PSQ90_09835; cob(I)alamin adenosyltransferase: cobO.
* Cobinamide => Adenosyl cobinamide. ATP + Cobinamide <=> Triphosphate + Adenosyl cobinamide (R07268, EC 2.5.1.17). Catalysed by cob(I)alamin adenosyltransferase: PSQ90_09835; cob(I)alamin adenosyltransferase: cobO.
